Organism: Oryza sativa Indica Group
Source: PlantRegMap (part 4 of 8)
Method: promoter scan with the factor's binding motif, no further support

Genes with the motif in their promoter, continued:
BGIOSGA014581, BGIOSGA014584, BGIOSGA014585, BGIOSGA014586, BGIOSGA014589, BGIOSGA014592, BGIOSGA014596, BGIOSGA014597, BGIOSGA014605, BGIOSGA014606, BGIOSGA014607, BGIOSGA014610, BGIOSGA014612, BGIOSGA014615, BGIOSGA014621, BGIOSGA014622, BGIOSGA014624, BGIOSGA014625, BGIOSGA014626, BGIOSGA014638, BGIOSGA014639, BGIOSGA014641, BGIOSGA014644, BGIOSGA014650, BGIOSGA014651,
BGIOSGA014656, BGIOSGA014663, BGIOSGA014664, BGIOSGA014666, BGIOSGA014668, BGIOSGA014670, BGIOSGA014672, BGIOSGA014673, BGIOSGA014674, BGIOSGA014675, BGIOSGA014692, BGIOSGA014694, BGIOSGA014697, BGIOSGA014703, BGIOSGA014704, BGIOSGA014706, BGIOSGA014714, BGIOSGA014715, BGIOSGA014718, BGIOSGA014720, BGIOSGA014723, BGIOSGA014724, BGIOSGA014725, BGIOSGA014726, BGIOSGA014727,
BGIOSGA014729, BGIOSGA014732, BGIOSGA014735, BGIOSGA014736, BGIOSGA014737, BGIOSGA014738, BGIOSGA014739, BGIOSGA014740, BGIOSGA014742, BGIOSGA014743, BGIOSGA014744, BGIOSGA014745, BGIOSGA014747, BGIOSGA014748, BGIOSGA014750, BGIOSGA014751, BGIOSGA014752, BGIOSGA014753, BGIOSGA014754, BGIOSGA014756, BGIOSGA014760, BGIOSGA014763, BGIOSGA014766, BGIOSGA014769, BGIOSGA014770,
BGIOSGA014771, BGIOSGA014773, BGIOSGA014774, BGIOSGA014775, BGIOSGA014776, BGIOSGA014783, BGIOSGA014784, BGIOSGA014785, BGIOSGA014786, BGIOSGA014789, BGIOSGA014792, BGIOSGA014796, BGIOSGA014797, BGIOSGA014798, BGIOSGA014799, BGIOSGA014805, BGIOSGA014807, BGIOSGA014816, BGIOSGA014817, BGIOSGA014818, BGIOSGA014822, BGIOSGA014826, BGIOSGA014828, BGIOSGA014831, BGIOSGA014832,
BGIOSGA014836, BGIOSGA014837, BGIOSGA014838, BGIOSGA014841, BGIOSGA014842, BGIOSGA014843, BGIOSGA014844, BGIOSGA014845, BGIOSGA014846, BGIOSGA014847, BGIOSGA014849, BGIOSGA014852, BGIOSGA014855, BGIOSGA014856, BGIOSGA014858, BGIOSGA014864, BGIOSGA014865, BGIOSGA014868, BGIOSGA014869, BGIOSGA014872, BGIOSGA014873, BGIOSGA014876, BGIOSGA014880, BGIOSGA014882, BGIOSGA014883,
BGIOSGA014885, BGIOSGA014886, BGIOSGA014887, BGIOSGA014888, BGIOSGA014889, BGIOSGA014891, BGIOSGA014896, BGIOSGA014900, BGIOSGA014901, BGIOSGA014902, BGIOSGA014903, BGIOSGA014906, BGIOSGA014910, BGIOSGA014911, BGIOSGA014912, BGIOSGA014913, BGIOSGA014916, BGIOSGA014923, BGIOSGA014924, BGIOSGA014925, BGIOSGA014927, BGIOSGA014928, BGIOSGA014930, BGIOSGA014933, BGIOSGA014934,
BGIOSGA014935, BGIOSGA014939, BGIOSGA014940, BGIOSGA014941, BGIOSGA014942, BGIOSGA014943, BGIOSGA014944, BGIOSGA014945, BGIOSGA014946, BGIOSGA014948, BGIOSGA014949, BGIOSGA014951, BGIOSGA014952, BGIOSGA014956, BGIOSGA014957, BGIOSGA014960, BGIOSGA014961, BGIOSGA014963, BGIOSGA014966, BGIOSGA014969, BGIOSGA014972, BGIOSGA014975, BGIOSGA014976, BGIOSGA014977, BGIOSGA014978,
BGIOSGA014980, BGIOSGA014982, BGIOSGA014983, BGIOSGA014985, BGIOSGA014986, BGIOSGA014990, BGIOSGA014992, BGIOSGA014995, BGIOSGA014998, BGIOSGA015005, BGIOSGA015008, BGIOSGA015009, BGIOSGA015010, BGIOSGA015012, BGIOSGA015015, BGIOSGA015017, BGIOSGA015020, BGIOSGA015024, BGIOSGA015026, BGIOSGA015028, BGIOSGA015029, BGIOSGA015031, BGIOSGA015032, BGIOSGA015033, BGIOSGA015034,
BGIOSGA015035, BGIOSGA015038, BGIOSGA015040, BGIOSGA015041, BGIOSGA015042, BGIOSGA015043, BGIOSGA015046, BGIOSGA015047, BGIOSGA015048, BGIOSGA015050, BGIOSGA015051, BGIOSGA015052, BGIOSGA015054, BGIOSGA015055, BGIOSGA015056, BGIOSGA015060, BGIOSGA015062, BGIOSGA015065, BGIOSGA015066, BGIOSGA015067, BGIOSGA015068, BGIOSGA015069, BGIOSGA015075, BGIOSGA015076, BGIOSGA015077,
BGIOSGA015078, BGIOSGA015079, BGIOSGA015081, BGIOSGA015082, BGIOSGA015083, BGIOSGA015085, BGIOSGA015086, BGIOSGA015087, BGIOSGA015088, BGIOSGA015089, BGIOSGA015090, BGIOSGA015092, BGIOSGA015093, BGIOSGA015094, BGIOSGA015096, BGIOSGA015107, BGIOSGA015108, BGIOSGA015116, BGIOSGA015117, BGIOSGA015122, BGIOSGA015124, BGIOSGA015126, BGIOSGA015127, BGIOSGA015128, BGIOSGA015129,
BGIOSGA015130, BGIOSGA015131, BGIOSGA015134, BGIOSGA015139, BGIOSGA015140, BGIOSGA015144, BGIOSGA015145, BGIOSGA015148, BGIOSGA015149, BGIOSGA015150, BGIOSGA015153, BGIOSGA015154, BGIOSGA015155, BGIOSGA015162, BGIOSGA015166, BGIOSGA015174, BGIOSGA015176, BGIOSGA015178, BGIOSGA015179, BGIOSGA015183, BGIOSGA015185, BGIOSGA015190, BGIOSGA015191, BGIOSGA015193, BGIOSGA015196,
BGIOSGA015197, BGIOSGA015198, BGIOSGA015200, BGIOSGA015202, BGIOSGA015205, BGIOSGA015210, BGIOSGA015211, BGIOSGA015212, BGIOSGA015213, BGIOSGA015219, BGIOSGA015220, BGIOSGA015221, BGIOSGA015223, BGIOSGA015224, BGIOSGA015226, BGIOSGA015228, BGIOSGA015229, BGIOSGA015231, BGIOSGA015232, BGIOSGA015233, BGIOSGA015234, BGIOSGA015235, BGIOSGA015237, BGIOSGA015238, BGIOSGA015239,
BGIOSGA015244, BGIOSGA015247, BGIOSGA015259, BGIOSGA015281, BGIOSGA015288, BGIOSGA015289, BGIOSGA015291, BGIOSGA015292, BGIOSGA015295, BGIOSGA015296, BGIOSGA015297, BGIOSGA015298, BGIOSGA015299, BGIOSGA015301, BGIOSGA015302, BGIOSGA015303, BGIOSGA015304, BGIOSGA015305, BGIOSGA015309, BGIOSGA015318, BGIOSGA015321, BGIOSGA015325, BGIOSGA015330, BGIOSGA015336, BGIOSGA015341,
BGIOSGA015343, BGIOSGA015348, BGIOSGA015349, BGIOSGA015352, BGIOSGA015355, BGIOSGA015356, BGIOSGA015358, BGIOSGA015365, BGIOSGA015367, BGIOSGA015368, BGIOSGA015369, BGIOSGA015371, BGIOSGA015373, BGIOSGA015374, BGIOSGA015376, BGIOSGA015381, BGIOSGA015386, BGIOSGA015395, BGIOSGA015397, BGIOSGA015398, BGIOSGA015404, BGIOSGA015413, BGIOSGA015414, BGIOSGA015415, BGIOSGA015423,
BGIOSGA015425, BGIOSGA015432, BGIOSGA015434, BGIOSGA015435, BGIOSGA015436, BGIOSGA015437, BGIOSGA015442, BGIOSGA015446, BGIOSGA015454, BGIOSGA015455, BGIOSGA015458, BGIOSGA015467, BGIOSGA015468, BGIOSGA015469, BGIOSGA015471, BGIOSGA015476, BGIOSGA015478, BGIOSGA015479, BGIOSGA015480, BGIOSGA015481, BGIOSGA015488, BGIOSGA015494, BGIOSGA015497, BGIOSGA015500, BGIOSGA015501,
BGIOSGA015503, BGIOSGA015505, BGIOSGA015507, BGIOSGA015508, BGIOSGA015509, BGIOSGA015511, BGIOSGA015512, BGIOSGA015513, BGIOSGA015520, BGIOSGA015531, BGIOSGA015539, BGIOSGA015541, BGIOSGA015542, BGIOSGA015546, BGIOSGA015550, BGIOSGA015552, BGIOSGA015554, BGIOSGA015555, BGIOSGA015556, BGIOSGA015557, BGIOSGA015558, BGIOSGA015562, BGIOSGA015569, BGIOSGA015570, BGIOSGA015572,
BGIOSGA015573, BGIOSGA015575, BGIOSGA015576, BGIOSGA015578, BGIOSGA015581, BGIOSGA015595, BGIOSGA015602, BGIOSGA015603, BGIOSGA015607, BGIOSGA015614, BGIOSGA015615, BGIOSGA015616, BGIOSGA015617, BGIOSGA015619, BGIOSGA015622, BGIOSGA015624, BGIOSGA015625, BGIOSGA015627, BGIOSGA015630, BGIOSGA015634, BGIOSGA015648, BGIOSGA015650, BGIOSGA015666, BGIOSGA015667, BGIOSGA015678,
BGIOSGA015682, BGIOSGA015683, BGIOSGA015684, BGIOSGA015687, BGIOSGA015689, BGIOSGA015690, BGIOSGA015691, BGIOSGA015692, BGIOSGA015695, BGIOSGA015696, BGIOSGA015706, BGIOSGA015707, BGIOSGA015708, BGIOSGA015713, BGIOSGA015715, BGIOSGA015716, BGIOSGA015717, BGIOSGA015720, BGIOSGA015721, BGIOSGA015724, BGIOSGA015729, BGIOSGA015730, BGIOSGA015733, BGIOSGA015739, BGIOSGA015740,
BGIOSGA015741, BGIOSGA015743, BGIOSGA015746, BGIOSGA015749, BGIOSGA015752, BGIOSGA015754, BGIOSGA015762, BGIOSGA015765, BGIOSGA015767, BGIOSGA015774, BGIOSGA015775, BGIOSGA015778, BGIOSGA015779, BGIOSGA015780, BGIOSGA015781, BGIOSGA015784, BGIOSGA015788, BGIOSGA015789, BGIOSGA015793, BGIOSGA015794, BGIOSGA015795, BGIOSGA015796, BGIOSGA015798, BGIOSGA015804, BGIOSGA015806,
BGIOSGA015811, BGIOSGA015816, BGIOSGA015818, BGIOSGA015820, BGIOSGA015821, BGIOSGA015822, BGIOSGA015824, BGIOSGA015825, BGIOSGA015828, BGIOSGA015829, BGIOSGA015834, BGIOSGA015836, BGIOSGA015841, BGIOSGA015858, BGIOSGA015860, BGIOSGA015861, BGIOSGA015862, BGIOSGA015871, BGIOSGA015877, BGIOSGA015878, BGIOSGA015880, BGIOSGA015881, BGIOSGA015887, BGIOSGA015890, BGIOSGA015894,
BGIOSGA015897, BGIOSGA015899, BGIOSGA015900, BGIOSGA015903, BGIOSGA015911, BGIOSGA015914, BGIOSGA015921, BGIOSGA015922, BGIOSGA015925, BGIOSGA015926, BGIOSGA015929, BGIOSGA015934, BGIOSGA015935, BGIOSGA015937, BGIOSGA015938, BGIOSGA015940, BGIOSGA015943, BGIOSGA015947, BGIOSGA015948, BGIOSGA015950, BGIOSGA015954, BGIOSGA015955, BGIOSGA015956, BGIOSGA015957, BGIOSGA015958,
BGIOSGA015959, BGIOSGA015967, BGIOSGA015968, BGIOSGA015975, BGIOSGA015978, BGIOSGA015979, BGIOSGA015983, BGIOSGA015987, BGIOSGA015989, BGIOSGA015996, BGIOSGA015997, BGIOSGA016000, BGIOSGA016001, BGIOSGA016002, BGIOSGA016003, BGIOSGA016005, BGIOSGA016006, BGIOSGA016007, BGIOSGA016009, BGIOSGA016010, BGIOSGA016012, BGIOSGA016015, BGIOSGA016034, BGIOSGA016035, BGIOSGA016038,
BGIOSGA016046, BGIOSGA016047, BGIOSGA016050, BGIOSGA016052, BGIOSGA016053, BGIOSGA016054, BGIOSGA016055, BGIOSGA016057, BGIOSGA016058, BGIOSGA016064, BGIOSGA016068, BGIOSGA016075, BGIOSGA016080, BGIOSGA016081, BGIOSGA016085, BGIOSGA016088, BGIOSGA016097, BGIOSGA016098, BGIOSGA016099, BGIOSGA016100, BGIOSGA016104, BGIOSGA016111, BGIOSGA016112, BGIOSGA016117, BGIOSGA016118,
BGIOSGA016129, BGIOSGA016136, BGIOSGA016140, BGIOSGA016142, BGIOSGA016143, BGIOSGA016144, BGIOSGA016157, BGIOSGA016158, BGIOSGA016159, BGIOSGA016160, BGIOSGA016162, BGIOSGA016164, BGIOSGA016170, BGIOSGA016172, BGIOSGA016173, BGIOSGA016174, BGIOSGA016175, BGIOSGA016184, BGIOSGA016186, BGIOSGA016190, BGIOSGA016192, BGIOSGA016196, BGIOSGA016197, BGIOSGA016203, BGIOSGA016206,
BGIOSGA016210, BGIOSGA016225, BGIOSGA016230, BGIOSGA016231, BGIOSGA016235, BGIOSGA016238, BGIOSGA016239, BGIOSGA016240, BGIOSGA016245, BGIOSGA016246, BGIOSGA016251, BGIOSGA016252, BGIOSGA016254, BGIOSGA016256, BGIOSGA016257, BGIOSGA016259, BGIOSGA016260, BGIOSGA016263, BGIOSGA016265, BGIOSGA016266, BGIOSGA016267, BGIOSGA016270, BGIOSGA016277, BGIOSGA016278, BGIOSGA016279,
BGIOSGA016281, BGIOSGA016283, BGIOSGA016284, BGIOSGA016286, BGIOSGA016287, BGIOSGA016289, BGIOSGA016294, BGIOSGA016295, BGIOSGA016296, BGIOSGA016298, BGIOSGA016300, BGIOSGA016305, BGIOSGA016307, BGIOSGA016308, BGIOSGA016312, BGIOSGA016313, BGIOSGA016314, BGIOSGA016315, BGIOSGA016316, BGIOSGA016321, BGIOSGA016322, BGIOSGA016323, BGIOSGA016324, BGIOSGA016326, BGIOSGA016328,
BGIOSGA016330, BGIOSGA016331, BGIOSGA016335, BGIOSGA016337, BGIOSGA016339, BGIOSGA016342, BGIOSGA016344, BGIOSGA016346, BGIOSGA016349, BGIOSGA016353, BGIOSGA016355, BGIOSGA016360, BGIOSGA016363, BGIOSGA016365, BGIOSGA016366, BGIOSGA016368, BGIOSGA016371, BGIOSGA016373, BGIOSGA016377, BGIOSGA016378, BGIOSGA016380, BGIOSGA016382, BGIOSGA016383, BGIOSGA016384, BGIOSGA016385,
BGIOSGA016387, BGIOSGA016388, BGIOSGA016390, BGIOSGA016391, BGIOSGA016392, BGIOSGA016399, BGIOSGA016410, BGIOSGA016411, BGIOSGA016412, BGIOSGA016414, BGIOSGA016415, BGIOSGA016418, BGIOSGA016419, BGIOSGA016420, BGIOSGA016423, BGIOSGA016424, BGIOSGA016428, BGIOSGA016430, BGIOSGA016432, BGIOSGA016433, BGIOSGA016435, BGIOSGA016436, BGIOSGA016437, BGIOSGA016438, BGIOSGA016443,
BGIOSGA016446, BGIOSGA016447, BGIOSGA016448, BGIOSGA016450, BGIOSGA016451, BGIOSGA016453, BGIOSGA016454, BGIOSGA016456, BGIOSGA016457, BGIOSGA016460, BGIOSGA016461, BGIOSGA016464, BGIOSGA016467, BGIOSGA016469, BGIOSGA016472, BGIOSGA016473, BGIOSGA016474, BGIOSGA016480, BGIOSGA016481, BGIOSGA016482, BGIOSGA016483, BGIOSGA016487, BGIOSGA016488, BGIOSGA016490, BGIOSGA016491,
BGIOSGA016492, BGIOSGA016495, BGIOSGA016496, BGIOSGA016498, BGIOSGA016503, BGIOSGA016505, BGIOSGA016507, BGIOSGA016510, BGIOSGA016515, BGIOSGA016516, BGIOSGA016517, BGIOSGA016518, BGIOSGA016521, BGIOSGA016522, BGIOSGA016524, BGIOSGA016529, BGIOSGA016530, BGIOSGA016536, BGIOSGA016537, BGIOSGA016539, BGIOSGA016540, BGIOSGA016543, BGIOSGA016561, BGIOSGA016562, BGIOSGA016564,
BGIOSGA016567, BGIOSGA016568, BGIOSGA016569, BGIOSGA016572, BGIOSGA016574, BGIOSGA016577, BGIOSGA016578, BGIOSGA016579, BGIOSGA016580, BGIOSGA016583, BGIOSGA016586, BGIOSGA016588, BGIOSGA016590, BGIOSGA016592, BGIOSGA016596, BGIOSGA016598, BGIOSGA016604, BGIOSGA016609, BGIOSGA016610, BGIOSGA016611, BGIOSGA016613, BGIOSGA016616, BGIOSGA016617, BGIOSGA016618, BGIOSGA016619,
BGIOSGA016620, BGIOSGA016629, BGIOSGA016630, BGIOSGA016638, BGIOSGA016640, BGIOSGA016641, BGIOSGA016643, BGIOSGA016644, BGIOSGA016645, BGIOSGA016654, BGIOSGA016657, BGIOSGA016658, BGIOSGA016662, BGIOSGA016663, BGIOSGA016665, BGIOSGA016667, BGIOSGA016668, BGIOSGA016671, BGIOSGA016672, BGIOSGA016674, BGIOSGA016675, BGIOSGA016678, BGIOSGA016683, BGIOSGA016691, BGIOSGA016695,
BGIOSGA016699, BGIOSGA016700, BGIOSGA016703, BGIOSGA016705, BGIOSGA016706, BGIOSGA016707, BGIOSGA016708, BGIOSGA016710, BGIOSGA016711, BGIOSGA016714, BGIOSGA016718, BGIOSGA016724, BGIOSGA016727, BGIOSGA016731, BGIOSGA016732, BGIOSGA016733, BGIOSGA016736, BGIOSGA016738, BGIOSGA016743, BGIOSGA016745, BGIOSGA016746, BGIOSGA016751, BGIOSGA016753, BGIOSGA016758, BGIOSGA016761,
BGIOSGA016762, BGIOSGA016765, BGIOSGA016767, BGIOSGA016769, BGIOSGA016770, BGIOSGA016771, BGIOSGA016772, BGIOSGA016778, BGIOSGA016779, BGIOSGA016784, BGIOSGA016786, BGIOSGA016787, BGIOSGA016788, BGIOSGA016789, BGIOSGA016795, BGIOSGA016798, BGIOSGA016803, BGIOSGA016804, BGIOSGA016805, BGIOSGA016806, BGIOSGA016807, BGIOSGA016808, BGIOSGA016809, BGIOSGA016810, BGIOSGA016811,
BGIOSGA016812, BGIOSGA016814, BGIOSGA016817, BGIOSGA016821, BGIOSGA016826, BGIOSGA016829, BGIOSGA016841, BGIOSGA016845, BGIOSGA016846, BGIOSGA016854, BGIOSGA016856, BGIOSGA016857, BGIOSGA016861, BGIOSGA016867, BGIOSGA016868, BGIOSGA016875, BGIOSGA016876, BGIOSGA016877, BGIOSGA016879, BGIOSGA016880, BGIOSGA016884, BGIOSGA016885, BGIOSGA016888, BGIOSGA016889, BGIOSGA016896,
BGIOSGA016901, BGIOSGA016902, BGIOSGA016903, BGIOSGA016909, BGIOSGA016914, BGIOSGA016917, BGIOSGA016919, BGIOSGA016920, BGIOSGA016927, BGIOSGA016935, BGIOSGA016936, BGIOSGA016937, BGIOSGA016939, BGIOSGA016940, BGIOSGA016949, BGIOSGA016956, BGIOSGA016957, BGIOSGA016959, BGIOSGA016961, BGIOSGA016962, BGIOSGA016972, BGIOSGA016979, BGIOSGA016986, BGIOSGA016992, BGIOSGA016993,
BGIOSGA016995, BGIOSGA016997, BGIOSGA016999, BGIOSGA017000, BGIOSGA017006, BGIOSGA017014, BGIOSGA017016, BGIOSGA017021, BGIOSGA017025, BGIOSGA017031, BGIOSGA017033, BGIOSGA017035, BGIOSGA017038, BGIOSGA017040, BGIOSGA017042, BGIOSGA017048, BGIOSGA017051, BGIOSGA017054, BGIOSGA017056, BGIOSGA017057, BGIOSGA017059, BGIOSGA017061, BGIOSGA017064, BGIOSGA017067, BGIOSGA017069,
BGIOSGA017070, BGIOSGA017072, BGIOSGA017074, BGIOSGA017075, BGIOSGA017076, BGIOSGA017077, BGIOSGA017079, BGIOSGA017080, BGIOSGA017082, BGIOSGA017086, BGIOSGA017087, BGIOSGA017089, BGIOSGA017090, BGIOSGA017091, BGIOSGA017092, BGIOSGA017093, BGIOSGA017098, BGIOSGA017099, BGIOSGA017100, BGIOSGA017101, BGIOSGA017103, BGIOSGA017104, BGIOSGA017106, BGIOSGA017107, BGIOSGA017108,
BGIOSGA017109, BGIOSGA017111, BGIOSGA017122, BGIOSGA017124, BGIOSGA017125, BGIOSGA017126, BGIOSGA017131, BGIOSGA017132, BGIOSGA017133, BGIOSGA017134, BGIOSGA017135, BGIOSGA017136, BGIOSGA017142, BGIOSGA017144, BGIOSGA017161, BGIOSGA017162, BGIOSGA017166, BGIOSGA017169, BGIOSGA017171, BGIOSGA017172, BGIOSGA017173, BGIOSGA017176, BGIOSGA017178, BGIOSGA017179, BGIOSGA017181,
BGIOSGA017185, BGIOSGA017190, BGIOSGA017191, BGIOSGA017194, BGIOSGA017198, BGIOSGA017199, BGIOSGA017200, BGIOSGA017201, BGIOSGA017206, BGIOSGA017214, BGIOSGA017215, BGIOSGA017216, BGIOSGA017218, BGIOSGA017221, BGIOSGA017223, BGIOSGA017225, BGIOSGA017226, BGIOSGA017227, BGIOSGA017230, BGIOSGA017232, BGIOSGA017234, BGIOSGA017236, BGIOSGA017237, BGIOSGA017239, BGIOSGA017241,
BGIOSGA017242, BGIOSGA017247, BGIOSGA017250, BGIOSGA017253, BGIOSGA017254, BGIOSGA017258, BGIOSGA017262, BGIOSGA017266, BGIOSGA017271, BGIOSGA017273, BGIOSGA017275, BGIOSGA017277, BGIOSGA017278, BGIOSGA017279, BGIOSGA017281, BGIOSGA017285, BGIOSGA017289, BGIOSGA017290, BGIOSGA017295, BGIOSGA017296, BGIOSGA017298, BGIOSGA017299, BGIOSGA017300, BGIOSGA017301, BGIOSGA017302,
BGIOSGA017303, BGIOSGA017304, BGIOSGA017305, BGIOSGA017309, BGIOSGA017314, BGIOSGA017322, BGIOSGA017323, BGIOSGA017324, BGIOSGA017327, BGIOSGA017328, BGIOSGA017329, BGIOSGA017330, BGIOSGA017332, BGIOSGA017335, BGIOSGA017337, BGIOSGA017338, BGIOSGA017340, BGIOSGA017343, BGIOSGA017344, BGIOSGA017345, BGIOSGA017346, BGIOSGA017347, BGIOSGA017348, BGIOSGA017350, BGIOSGA017351,
BGIOSGA017352, BGIOSGA017355, BGIOSGA017358, BGIOSGA017359, BGIOSGA017360, BGIOSGA017362, BGIOSGA017365, BGIOSGA017366, BGIOSGA017370, BGIOSGA017372, BGIOSGA017373, BGIOSGA017374, BGIOSGA017376, BGIOSGA017379, BGIOSGA017380, BGIOSGA017381, BGIOSGA017382, BGIOSGA017383, BGIOSGA017385, BGIOSGA017386, BGIOSGA017388, BGIOSGA017389, BGIOSGA017391, BGIOSGA017393, BGIOSGA017395,
BGIOSGA017400, BGIOSGA017401, BGIOSGA017411, BGIOSGA017415, BGIOSGA017416, BGIOSGA017417, BGIOSGA017418, BGIOSGA017419, BGIOSGA017422, BGIOSGA017430, BGIOSGA017432, BGIOSGA017433, BGIOSGA017434, BGIOSGA017435, BGIOSGA017443, BGIOSGA017450, BGIOSGA017451, BGIOSGA017453, BGIOSGA017454, BGIOSGA017455, BGIOSGA017463, BGIOSGA017464, BGIOSGA017468, BGIOSGA017469, BGIOSGA017470,
BGIOSGA017471, BGIOSGA017473, BGIOSGA017474, BGIOSGA017475, BGIOSGA017476, BGIOSGA017480, BGIOSGA017484, BGIOSGA017486, BGIOSGA017489, BGIOSGA017491, BGIOSGA017496, BGIOSGA017497, BGIOSGA017498, BGIOSGA017503, BGIOSGA017507, BGIOSGA017509, BGIOSGA017512, BGIOSGA017515, BGIOSGA017518, BGIOSGA017519, BGIOSGA017520, BGIOSGA017521, BGIOSGA017523, BGIOSGA017525, BGIOSGA017529,
BGIOSGA017534, BGIOSGA017536, BGIOSGA017541, BGIOSGA017542, BGIOSGA017543, BGIOSGA017544, BGIOSGA017545, BGIOSGA017546, BGIOSGA017547, BGIOSGA017548, BGIOSGA017550, BGIOSGA017551, BGIOSGA017554, BGIOSGA017560, BGIOSGA017561, BGIOSGA017562, BGIOSGA017570, BGIOSGA017576, BGIOSGA017577, BGIOSGA017578, BGIOSGA017579, BGIOSGA017582, BGIOSGA017586, BGIOSGA017587, BGIOSGA017589,
BGIOSGA017591, BGIOSGA017592, BGIOSGA017593, BGIOSGA017594, BGIOSGA017596, BGIOSGA017597, BGIOSGA017598, BGIOSGA017600, BGIOSGA017603, BGIOSGA017605, BGIOSGA017606, BGIOSGA017608, BGIOSGA017611, BGIOSGA017613, BGIOSGA017614, BGIOSGA017615, BGIOSGA017616, BGIOSGA017622, BGIOSGA017623, BGIOSGA017626, BGIOSGA017628, BGIOSGA017630, BGIOSGA017631, BGIOSGA017633, BGIOSGA017637,
BGIOSGA017638, BGIOSGA017641, BGIOSGA017644, BGIOSGA017647, BGIOSGA017648, BGIOSGA017649, BGIOSGA017650, BGIOSGA017653, BGIOSGA017654, BGIOSGA017655, BGIOSGA017659, BGIOSGA017660, BGIOSGA017663, BGIOSGA017665, BGIOSGA017671, BGIOSGA017674, BGIOSGA017675, BGIOSGA017676, BGIOSGA017679, BGIOSGA017682, BGIOSGA017684, BGIOSGA017685, BGIOSGA017687, BGIOSGA017690, BGIOSGA017692,
BGIOSGA017697, BGIOSGA017698, BGIOSGA017699, BGIOSGA017700, BGIOSGA017712, BGIOSGA017715, BGIOSGA017716, BGIOSGA017718, BGIOSGA017721, BGIOSGA017723, BGIOSGA017726, BGIOSGA017727, BGIOSGA017728, BGIOSGA017731, BGIOSGA017733, BGIOSGA017735, BGIOSGA017736, BGIOSGA017738, BGIOSGA017740, BGIOSGA017741, BGIOSGA017744, BGIOSGA017747, BGIOSGA017748, BGIOSGA017750, BGIOSGA017757,
BGIOSGA017758, BGIOSGA017759, BGIOSGA017764, BGIOSGA017768, BGIOSGA017769, BGIOSGA017770, BGIOSGA017771, BGIOSGA017773, BGIOSGA017778, BGIOSGA017779, BGIOSGA017781, BGIOSGA017782, BGIOSGA017784, BGIOSGA017791, BGIOSGA017793, BGIOSGA017796, BGIOSGA017798, BGIOSGA017803, BGIOSGA017806, BGIOSGA017807, BGIOSGA017811, BGIOSGA017812, BGIOSGA017815, BGIOSGA017824, BGIOSGA017826,
BGIOSGA017837, BGIOSGA017838, BGIOSGA017839, BGIOSGA017841, BGIOSGA017842, BGIOSGA017845, BGIOSGA017846, BGIOSGA017849, BGIOSGA017851, BGIOSGA017853, BGIOSGA017857, BGIOSGA017859, BGIOSGA017861, BGIOSGA017862, BGIOSGA017863, BGIOSGA017864, BGIOSGA017866, BGIOSGA017867, BGIOSGA017877, BGIOSGA017878, BGIOSGA017879, BGIOSGA017881, BGIOSGA017882, BGIOSGA017884, BGIOSGA017887,
BGIOSGA017890, BGIOSGA017895, BGIOSGA017897, BGIOSGA017898, BGIOSGA017899, BGIOSGA017901, BGIOSGA017902, BGIOSGA017904, BGIOSGA017906, BGIOSGA017907, BGIOSGA017908, BGIOSGA017910, BGIOSGA017911, BGIOSGA017912, BGIOSGA017914, BGIOSGA017916, BGIOSGA017917, BGIOSGA017922, BGIOSGA017924, BGIOSGA017925, BGIOSGA017930, BGIOSGA017935, BGIOSGA017936, BGIOSGA017938, BGIOSGA017940,
BGIOSGA017942, BGIOSGA017944, BGIOSGA017948, BGIOSGA017952, BGIOSGA017957, BGIOSGA017958, BGIOSGA017959, BGIOSGA017961, BGIOSGA017963, BGIOSGA017970, BGIOSGA017971, BGIOSGA017973, BGIOSGA017974, BGIOSGA017981, BGIOSGA017982, BGIOSGA017983, BGIOSGA017984, BGIOSGA017990, BGIOSGA017991, BGIOSGA017994, BGIOSGA017995, BGIOSGA018000, BGIOSGA018001, BGIOSGA018003, BGIOSGA018005,
BGIOSGA018006, BGIOSGA018007, BGIOSGA018008, BGIOSGA018009, BGIOSGA018013, BGIOSGA018014, BGIOSGA018021, BGIOSGA018025, BGIOSGA018028, BGIOSGA018029, BGIOSGA018032, BGIOSGA018033, BGIOSGA018035, BGIOSGA018036, BGIOSGA018039, BGIOSGA018040, BGIOSGA018041, BGIOSGA018042, BGIOSGA018043, BGIOSGA018044, BGIOSGA018047, BGIOSGA018051, BGIOSGA018053, BGIOSGA018054, BGIOSGA018055,
BGIOSGA018057, BGIOSGA018059, BGIOSGA018060, BGIOSGA018063, BGIOSGA018064, BGIOSGA018065, BGIOSGA018068, BGIOSGA018070, BGIOSGA018071, BGIOSGA018072, BGIOSGA018073, BGIOSGA018075, BGIOSGA018076, BGIOSGA018082, BGIOSGA018085, BGIOSGA018086, BGIOSGA018087, BGIOSGA018089, BGIOSGA018093, BGIOSGA018095, BGIOSGA018096, BGIOSGA018100, BGIOSGA018101, BGIOSGA018110, BGIOSGA018113,
BGIOSGA018115, BGIOSGA018119, BGIOSGA018121, BGIOSGA018123, BGIOSGA018124, BGIOSGA018126, BGIOSGA018127, BGIOSGA018129, BGIOSGA018132, BGIOSGA018133, BGIOSGA018135, BGIOSGA018138, BGIOSGA018140, BGIOSGA018141, BGIOSGA018142, BGIOSGA018143, BGIOSGA018146, BGIOSGA018147, BGIOSGA018151, BGIOSGA018152, BGIOSGA018155, BGIOSGA018156, BGIOSGA018160, BGIOSGA018162, BGIOSGA018171,
BGIOSGA018172, BGIOSGA018173, BGIOSGA018174, BGIOSGA018176, BGIOSGA018177, BGIOSGA018178, BGIOSGA018180, BGIOSGA018183, BGIOSGA018190, BGIOSGA018193, BGIOSGA018194, BGIOSGA018197, BGIOSGA018201, BGIOSGA018202, BGIOSGA018203, BGIOSGA018204, BGIOSGA018208, BGIOSGA018213, BGIOSGA018214, BGIOSGA018216, BGIOSGA018217, BGIOSGA018218, BGIOSGA018219, BGIOSGA018220, BGIOSGA018222,
BGIOSGA018224, BGIOSGA018225, BGIOSGA018227, BGIOSGA018232, BGIOSGA018233, BGIOSGA018238, BGIOSGA018239, BGIOSGA018243, BGIOSGA018244, BGIOSGA018245, BGIOSGA018250, BGIOSGA018251, BGIOSGA018256, BGIOSGA018257, BGIOSGA018258, BGIOSGA018259, BGIOSGA018260, BGIOSGA018261, BGIOSGA018264, BGIOSGA018268, BGIOSGA018269, BGIOSGA018271, BGIOSGA018275, BGIOSGA018278, BGIOSGA018280,
BGIOSGA018284, BGIOSGA018290, BGIOSGA018293, BGIOSGA018294, BGIOSGA018298, BGIOSGA018301, BGIOSGA018303, BGIOSGA018307, BGIOSGA018311, BGIOSGA018314, BGIOSGA018318, BGIOSGA018323, BGIOSGA018329, BGIOSGA018330, BGIOSGA018331, BGIOSGA018332, BGIOSGA018337, BGIOSGA018338, BGIOSGA018344, BGIOSGA018351, BGIOSGA018352, BGIOSGA018357, BGIOSGA018362, BGIOSGA018364, BGIOSGA018365,
BGIOSGA018367, BGIOSGA018371, BGIOSGA018376, BGIOSGA018381, BGIOSGA018387, BGIOSGA018391, BGIOSGA018393, BGIOSGA018395, BGIOSGA018396, BGIOSGA018401, BGIOSGA018402, BGIOSGA018406, BGIOSGA018407, BGIOSGA018412, BGIOSGA018413, BGIOSGA018416, BGIOSGA018420, BGIOSGA018424, BGIOSGA018425, BGIOSGA018426, BGIOSGA018432, BGIOSGA018433, BGIOSGA018435, BGIOSGA018440, BGIOSGA018443,
BGIOSGA018445, BGIOSGA018451, BGIOSGA018453, BGIOSGA018454, BGIOSGA018455, BGIOSGA018461, BGIOSGA018462, BGIOSGA018471, BGIOSGA018482, BGIOSGA018483, BGIOSGA018487, BGIOSGA018488, BGIOSGA018490, BGIOSGA018492, BGIOSGA018495, BGIOSGA018498, BGIOSGA018500, BGIOSGA018505, BGIOSGA018506, BGIOSGA018517, BGIOSGA018524, BGIOSGA018526, BGIOSGA018529, BGIOSGA018536, BGIOSGA018537,
BGIOSGA018542, BGIOSGA018543, BGIOSGA018544, BGIOSGA018545, BGIOSGA018548, BGIOSGA018549, BGIOSGA018550, BGIOSGA018552, BGIOSGA018553, BGIOSGA018554, BGIOSGA018556, BGIOSGA018563, BGIOSGA018565, BGIOSGA018567, BGIOSGA018570, BGIOSGA018578, BGIOSGA018596, BGIOSGA018599, BGIOSGA018600, BGIOSGA018602, BGIOSGA018605, BGIOSGA018607, BGIOSGA018608, BGIOSGA018610, BGIOSGA018612,
BGIOSGA018613, BGIOSGA018614, BGIOSGA018620, BGIOSGA018624, BGIOSGA018625, BGIOSGA018626, BGIOSGA018627, BGIOSGA018631, BGIOSGA018634, BGIOSGA018635, BGIOSGA018636, BGIOSGA018640, BGIOSGA018644, BGIOSGA018649, BGIOSGA018650, BGIOSGA018653, BGIOSGA018654, BGIOSGA018660, BGIOSGA018662, BGIOSGA018663, BGIOSGA018665, BGIOSGA018666, BGIOSGA018669, BGIOSGA018670, BGIOSGA018673,
BGIOSGA018674, BGIOSGA018675, BGIOSGA018677, BGIOSGA018678, BGIOSGA018679, BGIOSGA018680, BGIOSGA018681, BGIOSGA018682, BGIOSGA018683, BGIOSGA018686, BGIOSGA018688, BGIOSGA018689, BGIOSGA018690, BGIOSGA018691, BGIOSGA018692, BGIOSGA018693, BGIOSGA018694, BGIOSGA018695, BGIOSGA018696, BGIOSGA018697, BGIOSGA018699, BGIOSGA018701, BGIOSGA018702, BGIOSGA018703, BGIOSGA018705,
BGIOSGA018707, BGIOSGA018708, BGIOSGA018711, BGIOSGA018712, BGIOSGA018715, BGIOSGA018719, BGIOSGA018722, BGIOSGA018726, BGIOSGA018728, BGIOSGA018733, BGIOSGA018736, BGIOSGA018740, BGIOSGA018744, BGIOSGA018746, BGIOSGA018747, BGIOSGA018748, BGIOSGA018749, BGIOSGA018754, BGIOSGA018756, BGIOSGA018757, BGIOSGA018760, BGIOSGA018762, BGIOSGA018766, BGIOSGA018768, BGIOSGA018770,
BGIOSGA018771, BGIOSGA018772, BGIOSGA018773, BGIOSGA018775, BGIOSGA018776, BGIOSGA018777, BGIOSGA018778, BGIOSGA018782, BGIOSGA018783, BGIOSGA018784, BGIOSGA018787, BGIOSGA018790, BGIOSGA018791, BGIOSGA018792, BGIOSGA018793, BGIOSGA018794, BGIOSGA018795, BGIOSGA018796, BGIOSGA018797, BGIOSGA018799, BGIOSGA018800, BGIOSGA018802, BGIOSGA018803, BGIOSGA018804, BGIOSGA018806,
BGIOSGA018807, BGIOSGA018808, BGIOSGA018810, BGIOSGA018811, BGIOSGA018813, BGIOSGA018817, BGIOSGA018819, BGIOSGA018820, BGIOSGA018821, BGIOSGA018822, BGIOSGA018823, BGIOSGA018824, BGIOSGA018825, BGIOSGA018827, BGIOSGA018829, BGIOSGA018830, BGIOSGA018835, BGIOSGA018836, BGIOSGA018839, BGIOSGA018840, BGIOSGA018845, BGIOSGA018846, BGIOSGA018848, BGIOSGA018850, BGIOSGA018854,
BGIOSGA018858, BGIOSGA018860, BGIOSGA018862, BGIOSGA018863, BGIOSGA018865, BGIOSGA018873, BGIOSGA018874, BGIOSGA018875, BGIOSGA018877, BGIOSGA018878, BGIOSGA018879, BGIOSGA018882, BGIOSGA018883, BGIOSGA018889, BGIOSGA018892, BGIOSGA018896, BGIOSGA018897, BGIOSGA018903, BGIOSGA018904, BGIOSGA018905, BGIOSGA018906, BGIOSGA018909, BGIOSGA018910, BGIOSGA018911, BGIOSGA018912,
BGIOSGA018913, BGIOSGA018918, BGIOSGA018921, BGIOSGA018925, BGIOSGA018926, BGIOSGA018927, BGIOSGA018928, BGIOSGA018930, BGIOSGA018931, BGIOSGA018932, BGIOSGA018934, BGIOSGA018940, BGIOSGA018945, BGIOSGA018947, BGIOSGA018949, BGIOSGA018953, BGIOSGA018954, BGIOSGA018955, BGIOSGA018957, BGIOSGA018959, BGIOSGA018961, BGIOSGA018962, BGIOSGA018970, BGIOSGA018971, BGIOSGA018972,
BGIOSGA018973, BGIOSGA018974, BGIOSGA018975, BGIOSGA018977, BGIOSGA018978, BGIOSGA018979, BGIOSGA018981, BGIOSGA018988, BGIOSGA018989, BGIOSGA018990, BGIOSGA018994, BGIOSGA018997, BGIOSGA019004, BGIOSGA019007, BGIOSGA019008, BGIOSGA019012, BGIOSGA019018, BGIOSGA019020, BGIOSGA019025, BGIOSGA019026, BGIOSGA019029, BGIOSGA019030, BGIOSGA019031, BGIOSGA019033, BGIOSGA019035,
BGIOSGA019036, BGIOSGA019037, BGIOSGA019039, BGIOSGA019040, BGIOSGA019041, BGIOSGA019042, BGIOSGA019044, BGIOSGA019046, BGIOSGA019047, BGIOSGA019049, BGIOSGA019051, BGIOSGA019052, BGIOSGA019053, BGIOSGA019054, BGIOSGA019056, BGIOSGA019058, BGIOSGA019059, BGIOSGA019062, BGIOSGA019063, BGIOSGA019064, BGIOSGA019065, BGIOSGA019066, BGIOSGA019068, BGIOSGA019069, BGIOSGA019073,
BGIOSGA019074, BGIOSGA019076, BGIOSGA019077, BGIOSGA019078, BGIOSGA019080, BGIOSGA019082, BGIOSGA019083, BGIOSGA019084, BGIOSGA019087, BGIOSGA019090, BGIOSGA019094, BGIOSGA019100, BGIOSGA019102, BGIOSGA019103, BGIOSGA019105, BGIOSGA019108, BGIOSGA019109, BGIOSGA019111, BGIOSGA019112, BGIOSGA019114, BGIOSGA019116, BGIOSGA019117, BGIOSGA019118, BGIOSGA019120, BGIOSGA019125,
BGIOSGA019128, BGIOSGA019129, BGIOSGA019130, BGIOSGA019131, BGIOSGA019133, BGIOSGA019135, BGIOSGA019137, BGIOSGA019138, BGIOSGA019141, BGIOSGA019142, BGIOSGA019143, BGIOSGA019145, BGIOSGA019148, BGIOSGA019149, BGIOSGA019152, BGIOSGA019155, BGIOSGA019156, BGIOSGA019157, BGIOSGA019159, BGIOSGA019161, BGIOSGA019162, BGIOSGA019163, BGIOSGA019165, BGIOSGA019171, BGIOSGA019172,
BGIOSGA019174, BGIOSGA019175, BGIOSGA019177, BGIOSGA019179, BGIOSGA019180, BGIOSGA019183, BGIOSGA019184, BGIOSGA019185, BGIOSGA019187, BGIOSGA019189, BGIOSGA019190, BGIOSGA019191, BGIOSGA019193, BGIOSGA019194, BGIOSGA019196, BGIOSGA019197, BGIOSGA019200, BGIOSGA019201, BGIOSGA019203, BGIOSGA019207, BGIOSGA019208, BGIOSGA019209, BGIOSGA019210, BGIOSGA019211, BGIOSGA019214,
BGIOSGA019215, BGIOSGA019216, BGIOSGA019218, BGIOSGA019219, BGIOSGA019220, BGIOSGA019222, BGIOSGA019223, BGIOSGA019224, BGIOSGA019228, BGIOSGA019229, BGIOSGA019230, BGIOSGA019232, BGIOSGA019233, BGIOSGA019235, BGIOSGA019239, BGIOSGA019247, BGIOSGA019248, BGIOSGA019250, BGIOSGA019252, BGIOSGA019253, BGIOSGA019254, BGIOSGA019256, BGIOSGA019257, BGIOSGA019258, BGIOSGA019259,
BGIOSGA019260, BGIOSGA019261, BGIOSGA019263, BGIOSGA019264, BGIOSGA019265, BGIOSGA019269, BGIOSGA019275, BGIOSGA019276, BGIOSGA019277, BGIOSGA019278, BGIOSGA019280, BGIOSGA019281, BGIOSGA019282, BGIOSGA019283, BGIOSGA019284, BGIOSGA019285, BGIOSGA019287, BGIOSGA019289, BGIOSGA019290, BGIOSGA019291, BGIOSGA019292, BGIOSGA019295, BGIOSGA019296, BGIOSGA019298, BGIOSGA019299,
BGIOSGA019300, BGIOSGA019302, BGIOSGA019305, BGIOSGA019314, BGIOSGA019317, BGIOSGA019318, BGIOSGA019322, BGIOSGA019323, BGIOSGA019324, BGIOSGA019327, BGIOSGA019328, BGIOSGA019329, BGIOSGA019330, BGIOSGA019333, BGIOSGA019334, BGIOSGA019335, BGIOSGA019337, BGIOSGA019340, BGIOSGA019341, BGIOSGA019342, BGIOSGA019348, BGIOSGA019352, BGIOSGA019353, BGIOSGA019355, BGIOSGA019358,
BGIOSGA019359, BGIOSGA019360, BGIOSGA019361, BGIOSGA019362, BGIOSGA019363, BGIOSGA019364, BGIOSGA019367, BGIOSGA019369, BGIOSGA019370, BGIOSGA019371, BGIOSGA019372, BGIOSGA019380, BGIOSGA019381, BGIOSGA019382, BGIOSGA019384, BGIOSGA019391, BGIOSGA019401, BGIOSGA019406, BGIOSGA019408, BGIOSGA019410, BGIOSGA019412, BGIOSGA019419, BGIOSGA019421, BGIOSGA019422, BGIOSGA019424,
BGIOSGA019427, BGIOSGA019431, BGIOSGA019432, BGIOSGA019436, BGIOSGA019437, BGIOSGA019441, BGIOSGA019448, BGIOSGA019451, BGIOSGA019455, BGIOSGA019456, BGIOSGA019459, BGIOSGA019460, BGIOSGA019463, BGIOSGA019471, BGIOSGA019472, BGIOSGA019473, BGIOSGA019487, BGIOSGA019488, BGIOSGA019489, BGIOSGA019493, BGIOSGA019494, BGIOSGA019495, BGIOSGA019499, BGIOSGA019504, BGIOSGA019505,
BGIOSGA019511, BGIOSGA019514, BGIOSGA019515, BGIOSGA019517, BGIOSGA019519, BGIOSGA019521, BGIOSGA019524, BGIOSGA019525, BGIOSGA019527, BGIOSGA019529, BGIOSGA019534, BGIOSGA019536, BGIOSGA019540, BGIOSGA019548, BGIOSGA019550, BGIOSGA019555, BGIOSGA019556, BGIOSGA019560, BGIOSGA019567, BGIOSGA019568, BGIOSGA019570, BGIOSGA019571, BGIOSGA019574, BGIOSGA019575, BGIOSGA019577,
BGIOSGA019578, BGIOSGA019579, BGIOSGA019594, BGIOSGA019596, BGIOSGA019597, BGIOSGA019599, BGIOSGA019600, BGIOSGA019604, BGIOSGA019605, BGIOSGA019606, BGIOSGA019613, BGIOSGA019614, BGIOSGA019617, BGIOSGA019619, BGIOSGA019622, BGIOSGA019623, BGIOSGA019624, BGIOSGA019625, BGIOSGA019628, BGIOSGA019629, BGIOSGA019630, BGIOSGA019633, BGIOSGA019636, BGIOSGA019638, BGIOSGA019639

Regulon: BGIOSGA014134 targets
